Organism: Cardamine hirsuta
Source: MapMan bin assignment (PLAZA 5.0)

Genes assigned to this bin (2):
- CARHR222770
- CARHR082450

MapMan bin: RNA biosynthesis > RNA polymerase II-dependent transcription > transcription co-activation > SAGA complex > HAT histone acetyltransferase module > component ADA2
Identifier: 15.3.4.3.1.2
Parent bin: RNA biosynthesis > RNA polymerase II-dependent transcription > transcription co-activation > SAGA complex > HAT histone acetyltransferase module
